Peptidoglycan biosynthesis in Paenibacillus silvestris

Class: Cell wall biogenesis. Proteins placed by automatic annotation (unreviewed entries).

Member: D-alanine--D-alanine ligase (EC 6.3.2.4). Genes: ddl (GQF01_09915, A0A6L8UW12)
  2 D-alanine + ATP = D-alanyl-D-alanine + ADP + phosphate + H(+) [RHEA:11224]
Member: UDP-N-acetylmuramate dehydrogenase (EC 1.3.1.98). Genes: murB (GQF01_06755, A0A6L8UWQ5)
  UDP-N-acetyl-alpha-D-muramate + NADP(+) = UDP-N-acetyl-3-O-(1-carboxyvinyl)-alpha-D-glucosamine + NADPH + H(+) [RHEA:12248]
Member: glutamate racemase (EC 5.1.1.3). Genes: murI (GQF01_07990, A0A6L8UW22), racE (GQF01_23720, A0A6L8V4B2)
  L-glutamate = D-glutamate [RHEA:12813]
Member: UDP-N-acetylmuramoyl-L-alanine--D-glutamate ligase (EC 6.3.2.9). Genes: murD (GQF01_06770, A0A6L8UUN5)
  UDP-N-acetyl-alpha-D-muramoyl-L-alanine + D-glutamate + ATP = UDP-N-acetyl-alpha-D-muramoyl-L-alanyl-D-glutamate + ADP + phosphate + H(+) [RHEA:16429]
Member: UDP-N-acetylglucosamine 1-carboxyvinyltransferase (EC 2.5.1.7). Genes: murA (GQF01_03875, A0A6L8UV43), murA (GQF01_09435, A0A6L8UW92), murA (GQF01_06750, A0A6L8UWX9), murA (GQF01_12805, A0A6L8V0F2)
  phosphoenolpyruvate + UDP-N-acetyl-alpha-D-glucosamine = UDP-N-acetyl-3-O-(1-carboxyvinyl)-alpha-D-glucosamine + phosphate [RHEA:18681]
Member: UDP-N-acetylmuramate--L-alanine ligase (EC 6.3.2.8). Genes: murC (GQF01_27800, A0A6L8V8G5)
  UDP-N-acetyl-alpha-D-muramate + L-alanine + ATP = UDP-N-acetyl-alpha-D-muramoyl-L-alanine + ADP + phosphate + H(+) [RHEA:23372]
Member: UDP-N-acetylmuramoyl-L-alanyl-D-glutamate--2,6-diaminopimelate ligase (EC 6.3.2.13). Genes: murE (GQF01_06785, A0A6L8UUD4)
  UDP-N-acetyl-alpha-D-muramoyl-L-alanyl-D-glutamate + meso-2,6-diaminopimelate + ATP = UDP-N-acetyl-alpha-D-muramoyl-L-alanyl-gamma-D-glutamyl-meso-2,6-diaminopimelate + ADP + phosphate + H(+) [RHEA:23676]
Member: UDP-N-acetylmuramoyl-tripeptide--D-alanyl-D-alanine ligase (EC 6.3.2.10). Genes: murF (GQF01_02330, A0A6L8USD7), murF (GQF01_06780, A0A6L8UVF7)
  D-alanyl-D-alanine + UDP-N-acetyl-alpha-D-muramoyl-L-alanyl-gamma-D-glutamyl-meso-2,6-diaminopimelate + ATP = UDP-N-acetyl-alpha-D-muramoyl-L-alanyl-gamma-D-glutamyl-meso-2,6-diaminopimeloyl-D-alanyl-D-alanine + ADP + phosphate + H(+) [RHEA:28374]
Member: phospho-N-acetylmuramoyl-pentapeptide-transferase (EC 2.7.8.13). Genes: mraY (GQF01_06775, A0A6L8UXB9), mraY (GQF01_13120, A0A6L8UXU4)
  UDP-N-acetyl-alpha-D-muramoyl-L-alanyl-gamma-D-glutamyl-meso-2,6-diaminopimeloyl-D-alanyl-D-alanine + di-trans,octa-cis-undecaprenyl phosphate = di-trans,octa-cis-undecaprenyl diphospho-N-acetyl-alpha-D-muramoyl-L-alanyl-D-glutamyl-meso-2,6-diaminopimeloyl-D-alanyl-D-alanine + UMP [RHEA:28386]
Member: undecaprenyldiphospho-muramoylpentapeptide beta-N-acetylglucosaminyltransferase (EC 2.4.1.227). Genes: murG (GQF01_06760, A0A6L8UUF6)
  di-trans,octa-cis-undecaprenyl diphospho-N-acetyl-alpha-D-muramoyl-L-alanyl-D-glutamyl-meso-2,6-diaminopimeloyl-D-alanyl-D-alanine + UDP-N-acetyl-alpha-D-glucosamine = di-trans,octa-cis-undecaprenyl diphospho-[N-acetyl-alpha-D-glucosaminyl-(1->4)]-N-acetyl-alpha-D-muramoyl-L-alanyl-D-glutamyl-meso-2,6-diaminopimeloyl-D-alanyl-D-alanine + UDP + H(+) [RHEA:31227]
Other members. Genes: amj (GQF01_02035, A0A6L8UUU0), GQF01_07885 (A0A6L8UXX7), GQF01_09150 (A0A6L8UYD3), GQF01_19640 (A0A6L8V1J6), GQF01_24230 (A0A6L8V478), amj (GQF01_32415, A0A6L8V941), GQF01_34435 (A0A6L8VC39)
